Organism: Rhizobacter gummiphilus NS21, genome GCF_002116905.1 (Betaproteobacteria); 7 of 12 orthologous groups of one pathway present.

- RlmE, 23S rRNA U2552 (ribose-2'-O)-methylase RlmE/FtsJ (COG0293; EC 2.1.1.166): A4W93_RS16330 (WP_085751618.1, 232 aa)
  uridine(2552) in 23S rRNA + S-adenosyl-L-methionine = 2'-O-methyluridine(2552) in 23S rRNA + S-adenosyl-L-homocysteine + H(+)
- RlmH, 23S rRNA pseudoU1915 N3-methylase RlmH (COG1576; EC 2.1.1.177): A4W93_RS11345 (WP_085750707.1, 155 aa)
  pseudouridine(1915) in 23S rRNA + S-adenosyl-L-methionine = N(3)-methylpseudouridine(1915) in 23S rRNA + S-adenosyl-L-homocysteine + H(+)
- RlmJ, 23S rRNA A2030 N6-methylase RlmJ (COG2961; EC 2.1.1.266): A4W93_RS28880 (WP_085753893.1, 280 aa)
  adenosine(2030) in 23S rRNA + S-adenosyl-L-methionine = N(6)-methyladenosine(2030) in 23S rRNA + S-adenosyl-L-homocysteine + H(+)
- RlmK, 23S rRNA G2069 N7-methylase RlmK or C1962 C5-methylase RlmI (COG1092; EC 2.1.1.264): A4W93_RS03185 (WP_085749226.1, 393 aa), A4W93_RS08295 (WP_085750171.1, 307 aa)
  guanosine(2069) in 23S rRNA + S-adenosyl-L-methionine = N(2)-methylguanosine(2069) in 23S rRNA + S-adenosyl-L-homocysteine + H(+)
- RlmL, 23S rRNA G2445 N2-methylase RlmL (COG0116; EC 2.1.1.173): A4W93_RS02180 (WP_085749057.1, 421 aa)
  guanosine(2445) in 23S rRNA + S-adenosyl-L-methionine = N(2)-methylguanosine(2445) in 23S rRNA + S-adenosyl-L-homocysteine + H(+)
- RlmN, 23S rRNA A2503 and tRNA A37 adenine C2-methylase RlmN (COG0820; EC 2.1.1.192): A4W93_RS12940 (WP_085750995.1, 386 aa), A4W93_RS16700 (WP_085751681.1, 347 aa)
  (1) adenosine(2503) in 23S rRNA + 2 reduced [2Fe-2S]-[ferredoxin] + 2 S-adenosyl-L-methionine = 2-methyladenosine(2503) in 23S rRNA + 5'-deoxyadenosine + L-methionine + 2 oxidized [2Fe-2S]-[ferredoxin] + S-adenosyl-L-homocysteine. (2) adenosine(37) in tRNA + 2 reduced [2Fe-2S]-[ferredoxin] + 2 S-adenosyl-L-methionine = 2-methyladenosine(37) in tRNA + 5'-deoxyadenosine + L-methionine + 2 oxidized [2Fe-2S]-[ferredoxin] + S-adenosyl-L-homocysteine
- RluA, 23S rRNA- or tRNA-specific pseudouridine synthase RluA (COG0564; EC 5.4.99.28;EC 5.4.99.29): A4W93_RS12920 (WP_085750991.1, 340 aa), A4W93_RS13820 (WP_320409221.1, 313 aa), A4W93_RS18985 (WP_218919154.1, 212 aa), A4W93_RS23405 (WP_237357608.1, 312 aa)
  uridine(32) in tRNA = pseudouridine(32) in tRNA; uridine(746) in 23S rRNA = pseudouridine(746) in 23S rRNA
Not found in this genome: RlmF (COG3129), RlmM (COG2933), RlhA (COG0826), MrnC (COG1939), YhaM (COG3481)

Pathway or system: 23S rRNA modification.
